Organism: Pan troglodytes

Receptors in cell-cell communication lists:
- FCRL4: listed by ConnectomeDB2025; inferred from the human pair; PMID 21982860

Ligand: TFF1